MapMan bin: DNA damage response > mismatch repair (MMR) > MLH1-PMS1 heterodimer > component MLH1
Species: Citrus clementina
Database: MapMan bin assignment (PLAZA 5.0)
Identifier: 14.7.2.1
Parent bin: DNA damage response > mismatch repair (MMR) > MLH1-PMS1 heterodimer

Genes assigned to this bin (1):
- LOC18048759 (DNA mismatch repair protein MLH1)
